L-arginine biosynthesis in Niallia nealsonii

Class: Amino-acid biosynthesis. Proteins placed by automatic annotation (unreviewed entries).

Sub-pathway: N(2)-acetyl-L-ornithine from L-glutamate
Step 1 of 4: amino-acid N-acetyltransferase (EC 2.3.1.1); glutamate N-acetyltransferase (EC 2.3.1.35). Genes: argJ (CWS01_01330, A0A2N0Z801)
  L-glutamate + acetyl-CoA = N-acetyl-L-glutamate + CoA + H(+) [RHEA:24292]
  N(2)-acetyl-L-ornithine + L-glutamate = N-acetyl-L-glutamate + L-ornithine [RHEA:15349]
Step 2 of 4: acetylglutamate kinase (EC 2.7.2.8). Genes: argB (CWS01_01335, A0A2N0Z7L9)
  N-acetyl-L-glutamate + ATP = N-acetyl-L-glutamyl 5-phosphate + ADP [RHEA:14629]
Step 3 of 4: N-acetyl-gamma-glutamyl-phosphate reductase (EC 1.2.1.38). Genes: argC (CWS01_01325, A0A2N0Z7Q3)
  N-acetyl-L-glutamate 5-semialdehyde + phosphate + NADP(+) = N-acetyl-L-glutamyl 5-phosphate + NADPH + H(+) [RHEA:21588]
Step 4 of 4: acetylornithine transaminase (EC 2.6.1.11). Genes: argD (CWS01_01340, A0A2N0Z7M1)
  N(2)-acetyl-L-ornithine + 2-oxoglutarate = N-acetyl-L-glutamate 5-semialdehyde + L-glutamate [RHEA:18049]

Sub-pathway: carbamoyl phosphate from bicarbonate
Step 1 of 1: carbamoyl-phosphate synthase (glutamine-hydrolyzing) (EC 6.3.5.5). Genes: carA (CWS01_02930, A0A2N0Z6W1), carA (CWS01_01345, A0A2N0Z7N2)
  hydrogencarbonate + L-glutamine + 2 ATP + H2O = carbamoyl phosphate + L-glutamate + 2 ADP + phosphate + 2 H(+) [RHEA:18633]
  L-glutamine + H2O = L-glutamate + NH4(+) [RHEA:15889]
Step 1 of 1: carbamoyl-phosphate synthase (glutamine-hydrolyzing) (EC 6.3.5.5); carbamoyl-phosphate synthase (ammonia) (EC 6.3.4.16). Genes: carB (CWS01_02925, A0A2N0Z6U8), carB (CWS01_01350, A0A2N0Z7N1)
  hydrogencarbonate + L-glutamine + 2 ATP + H2O = carbamoyl phosphate + L-glutamate + 2 ADP + phosphate + 2 H(+) [RHEA:18633]
  hydrogencarbonate + NH4(+) + 2 ATP = carbamoyl phosphate + 2 ADP + phosphate + 2 H(+) [RHEA:18029]

Sub-pathway: L-arginine from L-ornithine and carbamoyl phosphate
Step 2 of 3: argininosuccinate synthase (EC 6.3.4.5). Genes: argG (CWS01_03690, A0A2N0Z639)
  L-citrulline + L-aspartate + ATP = 2-(N(omega)-L-arginino)succinate + AMP + diphosphate + H(+) [RHEA:10932]
Step 3 of 3: argininosuccinate lyase (EC 4.3.2.1). Genes: argH (CWS01_21610, A0A2N0YWE7), argH (CWS01_03695, A0A2N0Z664)
  2-(N(omega)-L-arginino)succinate = fumarate + L-arginine [RHEA:24020]

Not placed at a step:
Other members. Genes: argR (CWS01_07745, A0A2N0Z438), argR (CWS01_00125, A0A2N0Z855)
